EMBL GEMs Alkalimonas amylolytica CGMCC 1 3430: Valine, leucine, and isoleucine metabolism
Organism: Alkalimonas amylolytica CGMCC 1 3430
20 reactions and 16 genes.
The model file names no subsystems; reactions are grouped by the subsystem or pathway that their identifiers have in BiGG, VMH, KEGG or MetaCyc, so a group may be only a fragment of its pathway.

reaction | equation | compartment | EC | gene rule | PMID
3HBCOAHL: 3-hydroxyisobutyryl-CoA hydrolase | H2O + (S)-3-Hydroxyisobutyryl-CoA -> Coenzyme A + H+ + 3-Hydroxy-2-methylpropanoate | cytosol | 3.1.2.4 | - | -
HIBDkt: 3-hydroxyisobutyrate dehydrogenase | Nicotinamide adenine dinucleotide + 3-Hydroxy-2-methylpropanoate -> H+ + Nicotinamide adenine dinucleotide - reduced + (S)-Methylmalonate semialdehyde | cytosol | 1.1.1.35 | WP_091342075.1 | -
ACLS: Acetolactate synthase | H+ + 2 Pyruvate -> (S)-2-Acetolactate + CO2 | cytosol | 2.2.1.6 | (WP_091342888.1 and WP_091343154.1) or (WP_091342915.1 and WP_091342917.1) | -
KARA1: Ketol-acid reductoisomerase (2,3-dihydroxy-3-methylbutanoate) | (R)-2,3-Dihydroxy-3-methylbutanoate + Nicotinamide adenine dinucleotide phosphate <-> (S)-2-Acetolactate + H+ + Nicotinamide adenine dinucleotide phosphate - reduced | cytosol | 1.1.1.86 | WP_091339210.1 | -
ACOADH2: Acyl CoA dehydrogenase  isobutyryl CoA | O2 + 2 Isobutyryl-CoA -> 2 H2O + 2 2-Methylprop-2-enoyl-CoA | cytosol | 1.3.99.2 | - | -
DHAD1: Dihydroxy-acid dehydratase (2,3-dihydroxy-3-methylbutanoate) | (R)-2,3-Dihydroxy-3-methylbutanoate -> 3-Methyl-2-oxobutanoate + H2O | cytosol | 4.2.1.9 | WP_091342913.1 or WP_091344503.1 | -
IPPS: 2-isopropylmalate synthase | 3-Methyl-2-oxobutanoate + Acetyl-CoA + H2O -> 3-Carboxy-3-hydroxy-4-methylpentanoate + Coenzyme A + H+ | cytosol | 2.3.3.13 | WP_091345233.1 | -
IPPMIb: 2-isopropylmalate hydratase | 2-Isopropylmaleate + H2O <-> 3-Carboxy-3-hydroxy-4-methylpentanoate | cytosol | 4.2.1.33 | WP_091345229.1 and WP_091345231.1 | -
VALDHr: Valine dehydrogenase | H2O + Nicotinamide adenine dinucleotide + L-Valine <-> 3-Methyl-2-oxobutanoate + H+ + Nicotinamide adenine dinucleotide - reduced + Ammonium | cytosol | 1.4.1.23, 1.4.1.9 | WP_091342008.1 | -
VALTA: Valine transaminase | 2-Oxoglutarate + L-Valine <-> 3-Methyl-2-oxobutanoate + L-Glutamate | cytosol | 2.6.1.6 | WP_091345183.1 | -
ILETA: Isoleucine transaminase | 2-Oxoglutarate + L-Isoleucine <-> (S)-3-Methyl-2-oxopentanoate + L-Glutamate | cytosol | 2.6.1.42 | WP_091345183.1 | -
LEUTA: Leucine transaminase | 2-Oxoglutarate + L-Leucine <-> 4-Methyl-2-oxopentanoate + L-Glutamate | cytosol | 2.6.1.67 | WP_091345183.1 | -
LLEUDr: L leucine dehydrogenase | H2O + L-Leucine + Nicotinamide adenine dinucleotide <-> 4-Methyl-2-oxopentanoate + H+ + Nicotinamide adenine dinucleotide - reduced + Ammonium | cytosol | 1.4.1.9 | WP_091342008.1 | -
IPMD: 3-isopropylmalate dehydrogenase | 3-Carboxy-2-hydroxy-4-methylpentanoate + Nicotinamide adenine dinucleotide -> 3-Carboxy-4-methyl-2-oxopentanoate + H+ + Nicotinamide adenine dinucleotide - reduced | cytosol | 1.1.1.85 | WP_091345232.1 | -
OMCDC: 2-Oxo-4-methyl-3-carboxypentanoate decarboxylation | 3-Carboxy-4-methyl-2-oxopentanoate + H+ -> 4-Methyl-2-oxopentanoate + CO2 | cytosol | 1.1.1.85 | WP_091345232.1 (can also be spontaneous) | -
IPPMIa: 3-isopropylmalate dehydratase | 3-Carboxy-2-hydroxy-4-methylpentanoate <-> 2-Isopropylmaleate + H2O | cytosol | 4.2.1.33 | WP_091345229.1 and WP_091345231.1 | -
THRD_L: L-threonine deaminase | L-Threonine -> 2-Oxobutanoate + Ammonium | cytosol | 4.3.1.19 | WP_091340949.1 or WP_091342911.1 | -
ACHBS: 2-aceto-2-hydroxybutanoate synthase | 2-Oxobutanoate + H+ + Pyruvate -> (S)-2-Aceto-2-hydroxybutanoate + CO2 | cytosol | 2.2.1.6 | (WP_091342888.1 and WP_091343154.1) or (WP_091342915.1 and WP_091342917.1) | -
KARA2: Ketol-acid reductoisomerase (2-Acetolactate) | (S)-2-Aceto-2-hydroxybutanoate + H+ + Nicotinamide adenine dinucleotide phosphate - reduced <-> (R)-2,3-Dihydroxy-3-methylpentanoate + Nicotinamide adenine dinucleotide phosphate | cytosol | 1.1.1.86 | WP_091339210.1 | -
DHAD2: Dihydroxy-acid dehydratase (2,3-dihydroxy-3-methylpentanoate) | (R)-2,3-Dihydroxy-3-methylpentanoate -> (S)-3-Methyl-2-oxopentanoate + H2O | cytosol | 4.2.1.9 | WP_091342913.1 or WP_091344503.1 | -